MapMan bin: Protein biosynthesis > ribosome biogenesis > large ribosomal subunit (LSU) > LSU processome > 60S ribosomal subunit cytoplasmic maturation > maturation factor (REIL)
Species: Musa acuminata
Database: MapMan bin assignment (PLAZA 5.0)
Identifier: 17.1.2.2.3.2
Parent bin: Protein biosynthesis > ribosome biogenesis > large ribosomal subunit (LSU) > LSU processome > 60S ribosomal subunit cytoplasmic maturation

Genes assigned to this bin (2):
- Ma06_g32090
- Ma10_g23480
